Organism: Homo sapiens

Predicted complexes listed under this subunit:
1. [this subunit], INTS7 [hu.MAP3]

Subunit: INTS5